# Protein biosynthesis > mRNA quality control > Exon Junction complex (EJC) > core components > helicase component eIF4A3

Organism: Marchantia polymorpha
Source: MapMan bin assignment (PLAZA 5.0)

Genes assigned to this bin (1):
- Mapoly0112s0059

Identifier: 17.3.1.1.1
Parent bin: Protein biosynthesis > mRNA quality control > Exon Junction complex (EJC) > core components
